L-tryptophan biosynthesis in Bipolaris sorokiniana ND90Pr

Class: Amino-acid biosynthesis. Proteins placed by automatic annotation (unreviewed entries).

Sub-pathway: L-tryptophan from chorismate
Step 4 of 5: indole-3-glycerol-phosphate synthase (EC 4.1.1.48); phosphoribosylanthranilate isomerase (EC 5.3.1.24); anthranilate synthase (EC 4.1.3.27). Genes: COCSADRAFT_153588 (M2SQ62)
  1-(2-carboxyphenylamino)-1-deoxy-D-ribulose 5-phosphate + H(+) = (1S,2R)-1-C-(indol-3-yl)glycerol 3-phosphate + CO2 + H2O [RHEA:23476]
  N-(5-phospho-beta-D-ribosyl)anthranilate = 1-(2-carboxyphenylamino)-1-deoxy-D-ribulose 5-phosphate [RHEA:21540]
  chorismate + L-glutamine = anthranilate + pyruvate + L-glutamate + H(+) [RHEA:21732]
Step 5 of 5: tryptophan synthase (EC 4.2.1.20). Genes: COCSADRAFT_130258 (M2SP63)
  (1S,2R)-1-C-(indol-3-yl)glycerol 3-phosphate + L-serine = D-glyceraldehyde 3-phosphate + L-tryptophan + H2O [RHEA:10532]

Not placed at a step:
Other members. Genes: COCSADRAFT_166302 (M2T4E6)
